Molybdopterin biosynthesis in Xenorhabdus japonica

Class: Cofactor biosynthesis. Proteins placed by automatic annotation (unreviewed entries).

Member: molybdopterin synthase (EC 2.8.1.12). Genes: SAMN05421579_14118 (A0A1I5DK73)
  2 [molybdopterin-synthase sulfur-carrier protein]-C-terminal-Gly-aminoethanethioate + cyclic pyranopterin phosphate + H2O = molybdopterin + 2 [molybdopterin-synthase sulfur-carrier protein]-C-terminal Gly-Gly + 2 H(+) [RHEA:26333]
Member: molybdopterin adenylyltransferase (EC 2.7.7.75). Genes: SAMN05421579_102111 (A0A1I4YN04)
  molybdopterin + ATP + H(+) = adenylyl-molybdopterin + diphosphate [RHEA:31331]
Member: molybdopterin molybdotransferase (EC 2.10.1.1). Genes: SAMN05421579_13522 (A0A1I5D6G8)
  adenylyl-molybdopterin + molybdate = Mo-molybdopterin + AMP + H(+) [RHEA:35047]
Member: GTP 3',8-cyclase (EC 4.1.99.22). Genes: moaA (SAMN05421579_14121, A0A1I5DJ41)
  GTP + AH2 + S-adenosyl-L-methionine = (8S)-3',8-cyclo-7,8-dihydroguanosine 5'-triphosphate + 5'-deoxyadenosine + L-methionine + A + H(+) [RHEA:49576]
Member: cyclic pyranopterin monophosphate synthase (EC 4.6.1.17). Genes: moaC (SAMN05421579_14120, A0A1I5DJD6)
  (8S)-3',8-cyclo-7,8-dihydroguanosine 5'-triphosphate = cyclic pyranopterin phosphate + diphosphate [RHEA:49580]
Other members. Genes: SAMN05421579_14119 (A0A1I5DIY9)
